Pathway: Fructose and mannose metabolism - Saccharopolyspora sp. ASAGF58
KEGG pathway sacg00051
Organism: Saccharopolyspora sp. ASAGF58 (Prokaryotes > Bacteria > Actinomycetota > Saccharopolyspora)
Derived from the reference map by orthology, which does not show that the pathway is active here.
Class: Metabolism > Carbohydrate metabolism

[GDP-Man biosynthesis, Fru-6P => GDP-Man (module M01000, complete in this genome)]
(1) D-Fructose 6-phosphate <=> D-Mannose 6-phosphate. D-Mannose 6-phosphate <=> D-Fructose 6-phosphate (R00772, EC 5.3.1.8). Catalysed by mannose-6-phosphate isomerase: FDZ84_06065, manA (FDZ84_07160).
(2) D-Mannose 6-phosphate <=> D-Mannose 1-phosphate (R01818, EC 5.4.2.8). Catalysed by phosphomannomutase: FDZ84_07175, FDZ84_07700.
(3) D-Mannose 1-phosphate => GDP-mannose. GTP + D-Mannose 1-phosphate <=> Diphosphate + GDP-mannose (R00885, EC 2.7.7.13). Catalysed by mannose-1-phosphate guanylyltransferase: FDZ84_07225.

[Further reactions]
  D-Fructose => D-Fructose 6-phosphate. ATP + D-Fructose <=> ADP + D-Fructose 6-phosphate (R00760, EC 2.7.1.4). Catalysed by fructokinase: FDZ84_14910.
  D-Fructose 6-phosphate => D-Fructose 1,6-bisphosphate. ATP + D-Fructose 6-phosphate <=> ADP + D-Fructose 1,6-bisphosphate (R00756, EC 2.7.1.11). Catalysed by ATP-dependent phosphofructokinase / diphosphate-dependent phosphofructokinase: FDZ84_20925.
  D-Fructose 1,6-bisphosphate => D-Fructose 6-phosphate. D-Fructose 1,6-bisphosphate + H2O <=> D-Fructose 6-phosphate + Orthophosphate (R00762, EC 3.1.3.11). Catalysed by fructose-1,6-bisphosphatase II: glpX (FDZ84_16540).
  D-Fructose 6-phosphate <=> D-Fructose 1,6-bisphosphate. Diphosphate + D-Fructose 6-phosphate <=> Orthophosphate + D-Fructose 1,6-bisphosphate (R00764, EC 2.7.1.90). Catalysed by ATP-dependent phosphofructokinase / diphosphate-dependent phosphofructokinase: FDZ84_20925.
  D-Fructose 1,6-bisphosphate <=> D-Glyceraldehyde 3-phosphate. D-Fructose 1,6-bisphosphate <=> Glycerone phosphate + D-Glyceraldehyde 3-phosphate (R01068, EC 4.1.2.13). Catalysed by fructose-bisphosphate aldolase, class II: fbaA (FDZ84_10735).
  D-Glyceraldehyde 3-phosphate <=> Glycerone phosphate (R01015, EC 5.3.1.1). Catalysed by triosephosphate isomerase (TIM): FDZ84_02390.
  D-Fructose 1-phosphate <=> Glycerone phosphate + D-Glyceraldehyde (R02568, EC 4.1.2.13). Catalysed by fructose-bisphosphate aldolase, class II: fbaA.
  L-Rhamnonate => 2-Dehydro-3-deoxy-L-rhamnonate. L-Rhamnonate <=> 2-Dehydro-3-deoxy-L-rhamnonate + H2O (R03774, EC 4.2.1.90). Catalysed by L-rhamnonate dehydratase: FDZ84_25240.
  2-Dehydro-3-deoxy-L-rhamnonate => 2,4-Diketo-3-deoxy-L-fuconate. 2-Dehydro-3-deoxy-L-rhamnonate + NAD+ <=> 2,4-Diketo-3-deoxy-L-fuconate + NADH + H+ (R11339, EC 1.1.1.401). Catalysed by 2-dehydro-3-deoxy-L-rhamnonate dehydrogenase (NAD+): FDZ84_24815.
  D-Sorbitol <=> D-Fructose. D-Sorbitol + NAD+ <=> D-Fructose + NADH + H+ (R00875, EC 1.1.1.14). Catalysed by L-iditol 2-dehydrogenase: FDZ84_27330.
  L-Fucose <=> L-Fuculose (R03163, EC 5.3.1.25, 5.3.1.3). Catalysed by L-fucose/D-arabinose isomerase: FDZ84_16605.
  L-Fuculose 1-phosphate => (S)-Lactaldehyde + Glycerone phosphate. L-Fuculose 1-phosphate <=> Glycerone phosphate + (S)-Lactaldehyde (R02262, EC 4.1.2.17). Catalysed by L-fuculose-phosphate aldolase: FDZ84_01145.
  D-Allose 6-phosphate <=> D-Allulose 6-phosphate (R09030, EC 5.3.1.6). Catalysed by ribose 5-phosphate isomerase B: FDZ84_01150, FDZ84_18585.
  L-Fucose => L-Fucono-1,5-lactone. L-Fucose + NAD+ <=> L-Fucono-1,5-lactone + NADH + H+ (R08926, EC 1.1.1.122). Catalysed by D-threo-aldose 1-dehydrogenase: FDZ84_07530.
  L-Fucono-1,5-lactone => L-Fuconate. L-Fucono-1,5-lactone + H2O <=> L-Fuconate (R10689, EC 3.1.1.120). Catalysed by L-fucono-1,5-lactonase: FDZ84_14260, FDZ84_22375.
  L-Fuconate => 2-Dehydro-3-deoxy-L-fuconate. L-Fuconate <=> 2-Dehydro-3-deoxy-L-fuconate + H2O (R03688, EC 4.2.1.68). Catalysed by L-fuconate dehydratase: FDZ84_07545.

[Modules complete in this genome]
  GDP-Man biosynthesis, Fru-6P => GDP-Man (M01000)
